Organism: Oryza sativa ssp. indica
Source: MapMan bin assignment (PLAZA 5.0)

Pre-40S nuclear assembly (25):
OsR498G1220894600.01, OsR498G0100508900.01, OsR498G0714716900.01, OsR498G0306593400.01, OsR498G0409024300.01, OsR498G0917225800.01, OsR498G0305923300.01, OsR498G0713709500.01, OsR498G0714814000.01, OsR498G0306503000.01, OsR498G0713804500.01, OsR498G0613052100.01, OsR498G0202807800.01, OsR498G0714096700.01, OsR498G0409169600.01, OsR498G1221010700.01, OsR498G0204695100.01, OsR498G0100282100.01, OsR498G0307002900.01, OsR498G0511195400.01, OsR498G0102186800.01, OsR498G0409197600.01, OsR498G0815212200.01, OsR498G1119384000.01, OsR498G0409433200.01

Pre-40S nuclear export (4):
OsR498G0102485400.01, OsR498G0306030900.01, OsR498G0102127000.01, OsR498G0714816400.01

MapMan bin: Protein biosynthesis > ribosome biogenesis > small ribosomal subunit (SSU) > SSU processome
Identifier: 17.1.3.2
Parent bin: Protein biosynthesis > ribosome biogenesis > small ribosomal subunit (SSU)
Child terms with annotated genes: Protein biosynthesis > ribosome biogenesis > small ribosomal subunit (SSU) > SSU processome > pre-40S ribosomal subunit nuclear assembly (25); Protein biosynthesis > ribosome biogenesis > small ribosomal subunit (SSU) > SSU processome > pre-40S ribosomal subunit nuclear export (4)
